NAD(+) biosynthesis in Poriferisphaera corsica

Class: Cofactor biosynthesis. Proteins placed by automatic annotation (unreviewed entries).

Sub-pathway: iminoaspartate from L-aspartate (oxidase route)
Step 1 of 1: L-aspartate oxidase (EC 1.4.3.16). Genes: nadB (KS4_16350, A0A517YTN2)
  L-aspartate + O2 = iminosuccinate + H2O2 [RHEA:25876]

Sub-pathway: nicotinate D-ribonucleotide from nicotinate
Step 1 of 1: nicotinate phosphoribosyltransferase (EC 6.3.4.21). Genes: pncB2 (KS4_09000, A0A517YRK4)
  5-phospho-alpha-D-ribose 1-diphosphate + nicotinate + ATP + H2O = nicotinate beta-D-ribonucleotide + ADP + phosphate + diphosphate [RHEA:36163]

Sub-pathway: deamido-NAD(+) from nicotinate D-ribonucleotide
Step 1 of 1: nicotinate-nucleotide adenylyltransferase (EC 2.7.7.18). Genes: nadD (KS4_18660, A0A517YUB8)
  nicotinate beta-D-ribonucleotide + ATP + H(+) = deamido-NAD(+) + diphosphate [RHEA:22860]

Sub-pathway: NAD(+) from deamido-NAD(+) (L-Gln route)
Step 1 of 1: NAD(+) synthase (glutamine-hydrolyzing) (EC 6.3.5.1). Genes: nadE (KS4_26690, A0A517YWJ2)
  deamido-NAD(+) + L-glutamine + ATP + H2O = L-glutamate + AMP + diphosphate + NAD(+) + H(+) [RHEA:24384]

Not placed at a step:
Other members. Genes: nadA (KS4_04220, A0A517YQA6), nadC (KS4_21340, A0A517YV88)
